# Photosynthesis > calvin cycle > phosphopentose epimerase

Organism: Triticum dicoccoides
Source: MapMan bin assignment (PLAZA 5.0)

Genes assigned to this bin (1):
- TRIDC4AG002570

Identifier: 1.2.10
Parent bin: Photosynthesis > calvin cycle
